Pyridoxal 5'-phosphate salvage in Pseudothioclava arenosa

Class: Cofactor metabolism. Proteins placed by automatic annotation (unreviewed entries).

Sub-pathway: pyridoxal 5'-phosphate from pyridoxine 5'-phosphate
Step 1 of 1: pyridoxal 5'-phosphate synthase (EC 1.4.3.5). Genes: pdxH (CLN94_05880, A0A2A4CSP4)
  pyridoxine 5'-phosphate + O2 = pyridoxal 5'-phosphate + H2O2 [RHEA:15149]
  pyridoxamine 5'-phosphate + O2 + H2O = pyridoxal 5'-phosphate + H2O2 + NH4(+) [RHEA:15817]
